Solute transport > channels > CorA family
Lotus japonicus, MapMan bin assignment (PLAZA 5.0)

Identifier: 24.3.3
Parent bin: Solute transport > channels
Child terms with annotated genes: Solute transport > channels > CorA family > metal cation transporter (MRS/MGT) (10); Solute transport > channels > CorA family > metal cation transporter (CorA) (4)

Solute transport > channels > CorA family > metal cation transporter (MRS/MGT) (10):
Lj5g0019325, Lj3g0021539, Lj3g0024733, Lj4g0000347, Lj5g0007360, Lj2g0001701, Lj4g0010307, Lj1g0026844, Lj6g0001869, Lj1g0016160

Solute transport > channels > CorA family > metal cation transporter (CorA) (4):
Lj6g0001628, Lj6g0006873, LjContig00049g0028197, LjContig00141g0021144
